Glycogen biosynthesis in Corynebacterium spheniscorum

Class: Glycan biosynthesis. Proteins placed by automatic annotation (unreviewed entries).

Member: glucose-1-phosphate adenylyltransferase (EC 2.7.7.27). Genes: glgC (SAMN05660282_00875, A0A1I2RSE6)
  alpha-D-glucose 1-phosphate + ATP + H(+) = ADP-alpha-D-glucose + diphosphate [RHEA:12120]
Other members. Genes: glgB (SAMN05660282_01127, A0A1I2SJ87)
